Organism: Actinopolyspora mortivallis. Proteins placed by automatic annotation (unreviewed entries).

Sub-pathway: heme O from protoheme
Step 1 of 1: heme o synthase (EC 2.5.1.141). Genes: ctaB (CEP50_04225, A0A2T0GZP0)
  heme b + (2E,6E)-farnesyl diphosphate + H2O = Fe(II)-heme o + diphosphate [RHEA:28070]

Pathway: heme O biosynthesis (porphyrin-containing compound metabolism) in Actinopolyspora mortivallis.
